PpGpp biosynthesis in Acetivibrio clariflavus DSM 19732

Class: Purine metabolism. Proteins placed by automatic annotation (unreviewed entries).

Sub-pathway: ppGpp from GTP
Step 1 of 2: GTP diphosphokinase (EC 2.7.6.5). Genes: Clocl_2784 (G8M328)
  GTP + ATP = guanosine 3'-diphosphate 5'-triphosphate + AMP [RHEA:22088]

Not placed at a step:
Other members. Genes: Clocl_0801 (G8LVT4)
